TRNA-queuosine biosynthesis in Pseudomonas aeruginosa UCBPP-PA14

Class: tRNA modification. Proteins placed by automatic annotation (unreviewed entries).

Member: epoxyqueuosine reductase (EC 1.17.99.6). Genes: yjeS (PA14_65400, A0A0H2ZI85)
  epoxyqueuosine(34) in tRNA + AH2 = queuosine(34) in tRNA + A + H2O [RHEA:32159]
